Pantothenate and CoA biosynthesis in unclassified Clostridiales 2 (metagenomic species pangenome msp_1261)
Subsystem of Gut microbiome atlas model msp_1261, a genome-scale metabolic model of unclassified Clostridiales 2 (metagenomic species pangenome msp_1261). It holds 9 reactions.
The model file names no subsystems; reactions are grouped by the subsystem or pathway that their identifiers have in BiGG, VMH, KEGG or MetaCyc, so a group may be only a fragment of its pathway.

1. ATP:pantothenate 4'-phosphotransferase, EC 2.7.1.33, 2.7.1.34
   ATP + Pantetheine => ADP + Phosphopantetheine  (cytosol)

2. ATP:pantetheine-4'-phosphate adenylyltransferase, EC 2.7.7.3
   ATP + Phosphopantetheine <=> PPi + Dephospho-CoA  (cytosol)

3. ATP:dephospho-CoA 3'-phosphotransferase, EC 2.7.1.24
   ATP + Dephospho-CoA => ADP + CoA  (cytosol)

4. 2,3-Dihydroxy-3-methylbutanoate:NADP+ oxidoreductase (isomerizing), EC 1.1.1.86
   NADPH + H+ + ALCTT => NADP + 2,3-Dihydroxy-isovalerate  (cytosol)

5. ATP:pantothenate 4'-phosphotransferase, EC 2.7.1.33
   ATP + N-Pantothenoylcysteine <=> ADP + (R)-4'-Phosphopantothenoyl-L-cysteine  (cytosol)

6. N-[(R)-4'-Phosphopantothenoyl]-L-cysteine carboxy-lyase, EC 4.1.1.36
   H+ + (R)-4'-Phosphopantothenoyl-L-cysteine => CO2 + Phosphopantetheine  (cytosol)

7. CoA:apo-[acyl-carrier-protein] pantetheinephosphotransferase, EC 2.7.8.7
   CoA + apo-ACP => Adenosine 3-5-bisphosphate + ACP  (cytosol)

8. ATP:pantothenate 4'-phosphotransferase, EC 2.7.1.33
   ATP + PAN => ADP + 4-phosphopantothenate  (cytosol)

9. phosphopantothenate-cysteine ligase, EC 6.3.2.5
   CTP + L-Cysteine + 4-phosphopantothenate => PPi + CMP + (R)-4'-Phosphopantothenoyl-L-cysteine  (cytosol)